EMBL GEMs Acidithrix ferrooxidans Py F3, a genome-scale metabolic model of Acidithrix ferrooxidans Py F3: subsystems with one or two reactions
The model file names no subsystems; reactions are grouped by the subsystem or pathway that their identifiers have in BiGG, VMH, KEGG or MetaCyc, so a group may be only a fragment of its pathway.

Ubiquinone and other terpenoid-quinone biosynthesis
1. 2 succinyl 6 hydroxy 2 4 cyclohexadiene 1 carboxylate synthase (2S6HCCi), EC 2.2.1.9, 2.5.1.64, 4.1.1.71
   2-Oxoglutarate + H+ + Isochorismate => 2-Succinyl-6-hydroxy-2,4-cyclohexadiene-1-carboxylate + CO2 + Pyruvate  (cytosol)
   Genes: WP_052605828.1

Benzoate degradation
1. 3-oxoadipyl-CoA thiolase (3OXCOAT), EC 2.3.1.174
   CoA + 3-Oxoadipyl-CoA => Acetyl-CoA + Succinyl-CoA  (cytosol)
   Genes: WP_052604450.1 or WP_052605353.1

Aminosugars metabolism
1. Phosphoacetylglucosamine mutase (ACGAMPM), EC 5.4.2.3
   N-Acetyl-D-glucosamine 6-phosphate <=> N-Acetyl-D-glucosamine 1-phosphate  (cytosol)
   Genes: WP_052604300.1

Nucleotide Metabolism
1. Adenylate kinase (Inorganic triphosphate) (ADK2), EC 2.7.4.3
   AMP + Inorganic triphosphate <=> ADP + Diphosphate  (cytosol)
   Genes: WP_052604361.1
2. CTP synthase  NH3 (CTPS1), EC 6.3.4.2
   ATP + Ammonium + UTP => ADP + CTP + 2 H+ + Phosphate  (cytosol)
   Genes: WP_052605863.1

Nucleotides
1. Adenylate kinase (d form) (ADKd)
   DAMP + DATP <=> 2 DADP  (cytosol)
   Genes: WP_052604361.1
2. Sulfate adenylyltransferase (SADT), EC 2.7.7.4
   ATP + H+ + Sulfate => Adenosine 5'-phosphosulfate + Diphosphate  (cytosol)
   Genes: WP_082058621.1

Thiamine metabolism
1. 4 amino 5 hydroxymethyl 2 methylpyrimidine synthetase (AHMMPS)
   5-amino-1-(5-phospho-D-ribosyl)imidazole + 2 H+ => 4-Amino-5-hydroxymethyl-2-methylpyrimidine + Glycolaldehyde + Phosphate  (cytosol)
   Genes: WP_052605876.1
2. Thiaminase (TMN), EC 3.5.99.2
   H2O + Thiamin => 4-Amino-5-hydroxymethyl-2-methylpyrimidine + 4-Methyl-5-(2-hydroxyethyl)-thiazole + H+  (cytosol)

Coenzymes and prosthetic groups
1. 4 amino 5 hydroxymethyl 2 methylpyrimidine synthetase (AHMMPS_1)
   5-amino-1-(5-phospho-D-ribosyl)imidazole + H2O => 4-Amino-5-hydroxymethyl-2-methylpyrimidine + Glycolaldehyde + 0.5 O2 + Phosphate  (cytosol)
   Genes: WP_052605876.1

IMP Biosynthesis
1. Phosphoribosylaminoimidazole carboxylase (AIRCr), EC 4.1.1.21
   5-amino-1-(5-phospho-D-ribosyl)imidazole + CO2 <=> 5-amino-1-(5-phospho-D-ribosyl)imidazole-4-carboxylate + H+  (cytosol)
   Genes: WP_052606708.1 or (WP_052605029.1 and WP_052606704.1) or (WP_052606704.1 and WP_052606708.1)

Glycerolipid metabolism
1. Alcohol dehydrogenase  glycerol  NADP (ALCD19y), EC 1.1.1.72
   D-Glyceraldehyde + H+ + NADPH => Glycerol + NADP+  (cytosol)
   Genes: WP_052605952.1 or WP_082058443.1
2. Dihydroxyacetone kinase (DHAK), EC 2.7.1.29
   ATP + Dihydroxyacetone => ADP + Dihydroxyacetone phosphate + H+  (cytosol)
   Genes: WP_052605580.1

Ubiquinone Biosynthesis
1. S-adenosylmethione:2-demthylmenaquinone methyltransferase (menaquinone 8) (AMMQT8)
   2-Demethylmenaquinone 8 + S-Adenosyl-L-methionine + H+ => S-Adenosyl-L-homocysteine + Menaquinol 8  (cytosol)
   Genes: WP_082058802.1

Phenylalanine, tyrosine and tryptophan biosynthesis
1. Anthranilate synthase 2 (ANS2), EC 4.1.3.27
   Chorismate + Ammonium => Anthranilate + H+ + H2O + Pyruvate  (cytosol)
   Genes: WP_052604453.1 and WP_052606522.1

Alternate Carbon and Nitrogen source, Amines and Polyamines Metabolism
1. CHOLINE-SULFATASE-RXN (CHOLSH), EC 3.1.6.6
   H2O + Choline sulfate => Choline + H+ + Sulfate  (cytosol)
   Genes: WP_052606499.1

Methanogenesis
1. CODH2r
   H2O + 2 Ferredoxin (oxidized) 2[4Fe-4S] + Carbon monoxide => CO2 + 2 H+ + 2 Ferredoxin (reduced) 2[4Fe-4S]  (cytosol)
   Genes: WP_052603921.1 and WP_052603922.1 and WP_052603923.1

Putative Transporters
1. Cyanate transport via proton symport (CYNTt2)
   Cyanate [extracellular space] + H+ [extracellular space] => Cyanate [cytosol] + H+ [cytosol]

Pyrimidine metabolism
1. DCTP deaminase (DCTPD2), EC 3.5.4.13
   CTP + H+ + H2O => Ammonium + UTP  (cytosol)
   Genes: WP_052604367.1

Folate biosynthesis
1. Dihydroneopterin aldolase (DHNPA_1)
   Dihydroneopterin => Glycolaldehyde + 2 Amino 4 hydroxy 6 hydroxymethyl 7 8 dihydropteridine  (cytosol)
   Genes: WP_082058505.1
2. PABB, EC 2.6.1.85
   Chorismate + Ammonium => 4-amino-4-deoxychorismate + H2O  (cytosol)

Riboflavin metabolism
1. GTP cyclohydrolase II (GTPCII)
   GTP + 3 H2O => Formate + 2 H+ + Diphosphate + 2 5 Diamino 6 hydroxy 4 5 phosphoribosylamino pyrimidine  (cytosol)
   Genes: WP_052606271.1
2. Diaminohydroxyphosphoribosylaminopyrimidine deaminase (DHPPDA)
   H+ + H2O + 2 5 Diamino 6 hydroxy 4 5 phosphoribosylamino pyrimidine => 5-Amino-6-(5'-phosphoribosylamino)uracil + Ammonium  (cytosol)

Fatty acid synthesis
1. Fatty acid biosynthesis (n-C20:0) (FASC200ACP)
   3 H+ + Malonyl-[acyl-carrier protein] + 2 NADPH + Octadecanoyl-ACP (n-C18:0ACP) => Acyl carrier protein + CO2 + H2O + 2 NADP+ + Eicosanoyl-ACP (n-C20:0)  (cytosol)

Glycine, serine and threonine metabolism
1. Glycine-cleavage complex (GCCa), EC 1.4.4.2
   Glycine + H+ + Lipoylprotein => CO2 + S Aminomethyldihydrolipoylprotein  (cytosol)
   Genes: WP_052606480.1 and WP_052606495.1

One carbon pool by folate
1. Glycine cleavage complex (GCCb), EC 2.1.2.10
   5,6,7,8-Tetrahydrofolate + S Aminomethyldihydrolipoylprotein => 5,10-Methylenetetrahydrofolate + Ammonium + Dihydrolipolprotein  (cytosol)
   Genes: WP_082058756.1

Glyoxylate and dicarboxylate metabolism
1. Glycolate oxidase (GLYCTO1), EC 1.1.3.15
   Glycolate + O2 => Glyoxylate + Hydrogen peroxide  (cytosol)
   Genes: WP_082058368.1 or WP_082058590.1
2. Serine-glyoxilate aminotransferase (SPT_syn), EC 2.6.1.45
   Glyoxylate + L-Serine <=> Glycine + Hydroxypyruvate  (cytosol)

Other Amino Acid Metabolism
1. G glutamyltransferase (GTMLT), EC 2.3.2.2
   L-Alanine + Reduced glutathione => Cys-Gly + 5 L Glutamyl L alanine  (cytosol)

Butanoate metabolism
1. HCO3 equilibration reaction (HCO3E), EC 4.2.1.1
   CO2 + H2O <=> H+ + Bicarbonate  (cytosol)
   Genes: WP_052605237.1 (can also be spontaneous)

Tyrosine metabolism
1. 2-hydroxyhepta-2,4-diene-1,7-dioate isomerase (HHDDI)
   2-Hydroxyhepta-2-4-dienedioate <=> 2-Oxohept-3-ene-1,7-dioate  (cytosol)
   Genes: WP_082058372.1

Terpenoid backbone biosynthesis
1. Hydroxymethylglutaryl-CoA lyase (HMGL), EC 4.1.3.4
   Hydroxymethylglutaryl CoA => Acetoacetate + Acetyl-CoA  (cytosol)
   Genes: WP_082058781.1

Respiratory chain
1. LDH D1 (LDH_D1)
   D-Lactate + Menaquinone 6 => Pyruvate + Menaquinol 6  (cytosol)
   Genes: WP_052603849.1

Starch and sucrose metabolism
1. Alpha glucosidase (MALT), EC 3.2.1.20
   H2O + Maltose => 2 D-Glucose  (cytosol)
   Genes: WP_052606056.1
2. Maltose phosphorylase (MPL), EC 2.4.1.8
   Maltose + Phosphate => D-Glucose + Beta D Glucose 1 phosphate  (cytosol)
   Genes: WP_052607059.1

Fructose and mannose metabolism
1. Mannose 1 phosphate guanylyltransferase (MAN1PT), EC 2.7.7.13
   GTP + H+ + D-Mannose 1-phosphate => GDP-D-mannose + Diphosphate  (cytosol)
   Genes: WP_052606485.1 or WP_082058463.1
2. D sorbitol dehydrogenase  D fructose producing (SBTD_D2), EC 1.1.1.15
   NAD+ + D-Sorbitol => D-Fructose + H+ + NADH  (cytosol)
   Genes: WP_052605822.1

Inositol phosphate metabolism
1. Myo Inositol 1 phosphate synthase (MI1PS), EC 5.5.1.4
   D-Glucose 6-phosphate => 1D-myo-Inositol 1-phosphate  (cytosol)
   Genes: WP_052605279.1 or WP_052606053.1

1 2 Propanediol Catabolism
1. Methylmalonate-semialdehyde dehydrogenase (propanol) (MMSAD2), EC 1.2.1.87
   CoA + NAD+ + Propanal <=> H+ + NADH + Propanoyl-CoA  (cytosol)
   Genes: WP_052604727.1

Inositol Metabolism
1. Methylmalonate-semialdehyde dehydrogenase (malonic semialdehyde) (MMSAD3), EC 1.2.1.27
   CoA + Malonate semialdehyde + NAD+ => Acetyl-CoA + CO2 + NADH  (cytosol)
   Genes: WP_052604727.1

Nicotinate and nicotinamide metabolism
1. NAPRTase (NAPRT), EC 2.4.2.11
   H+ + Nicotinate + 5-Phospho-alpha-D-ribose 1-diphosphate => Nicotinate D-ribonucleotide + Diphosphate  (cytosol)
   Genes: WP_052605141.1

Other
1. Ammomnium proton dissociation (NH3c)
   H+ + Ammonia <=> Ammonium  (cytosol)
   Genes: none (spontaneous)

NAD Metabolism
1. Nicotinamide ribonucleotide phosphohydrolase (NMNHYD), EC 3.1.3.5
   H2O + NMN => Phosphate + N Ribosylnicotinamide C11H15N2O5  (cytosol)

Biomass and maintenance functions
1. Nucleoside-triphosphatase (ATP) (NTP1), EC 3.6.4.9
   ATP + H2O => ADP + H+ + Phosphate  (cytosol)
   Genes: WP_052604936.1 or WP_082058834.1
2. ATP maintenance requirement (ATPM), EC 3.6.1.15, 3.6.1.3, 3.6.1.5
   ATP + H2O => ADP + H+ + Phosphate  (cytosol)
   Genes: none (spontaneous)

Glutathione metabolism
1. 5-Oxoproline amidohydrolase (ATP-hydrolysing) (ir) (OPAH), EC 3.5.2.9
   ATP + 2 H2O + 5-Oxoproline => ADP + L-Glutamate + H+ + Phosphate  (cytosol)
   Genes: WP_052604623.1 or WP_052604624.1

Gluconeogenesis
1. Pyruvate dehydrogenase (lipoamide) (PDHa), EC 1.2.4.1
   H+ + Pyruvate + Lipoamide => CO2 + S-Acetyldihydrolipoamide  (cytosol)
   Genes: WP_052605053.1
2. Pyruvate dehydrogenase (dihydrolipoamide) reversible (PDHbr), EC 2.3.1.12
   CoA + S-Acetyldihydrolipoamide <=> Acetyl-CoA + Dihydrolipoamide  (cytosol)

Respiration
1. Polyphosphate kinase (PPK2r)
   ATP + Diphosphate => ADP + Inorganic triphosphate  (cytosol)
   Genes: WP_052605128.1 or WP_052605328.1
2. Polyphosphate kinase (PPKr)
   ATP + Phosphate => ADP + Diphosphate  (cytosol)
   Genes: WP_052605128.1

CoA Biosynthesis
1. 4'-Phosphopantothenate:L-cysteine ligase (PPNCL3), EC 6.3.2.5
   D-4'-Phosphopantothenate + ATP + L-Cysteine => N-((R)-4-Phosphopantothenoyl)-L-cysteine + AMP + H+ + Diphosphate  (cytosol)
   Genes: WP_052606280.1

Nucleotides and nucleic acids
1. Phosphoribosylaminoimidazole synthetase (PRAIS_1), EC 6.3.3.1
   ATP + 2-(Formamido)-N1-(5-phospho-D-ribosyl)acetamidine => ADP + 5-amino-1-(5-phospho-D-ribosyl)imidazole + H+ + Phosphate  (cytosol)
   Genes: WP_052604954.1

Calvin cycle/Pentose phosphate pathway
1. Phosphoribulokinase (PRUK), EC 2.7.1.19
   ATP + D-Ribulose 5-phosphate => ADP + H+ + D-Ribulose 1,5-bisphosphate  (cytosol)
   Genes: WP_052604528.1

Carbon fixation
1. Ribulose-bisphosphate carboxylase (RBCh), EC 4.1.1.39
   O2 + D-Ribulose 1,5-bisphosphate => 2-Phosphoglycolate + 3-Phospho-D-glycerate + 2 H+  (cytosol)
   Genes: WP_052604531.1 and WP_052604532.1

Secondary transporters
1. D sorbitol transport in via proton symport (SBTt2)
   H+ [extracellular space] + D-Sorbitol [extracellular space] => H+ [cytosol] + D-Sorbitol [cytosol]

Oxidoreduction of electron transfer metabolites
1. Succinyl-coA reductase (NADPH) (SSCOARy), EC 1.2.1.76
   H+ + NADPH + Succinyl-CoA <=> CoA + NADP+ + Succinic semialdehyde  (cytosol)
   Genes: WP_052603955.1

SUC transport
1. Sucrose transport in via ABC transport (SUCRabc)
   ATP [cytosol] + H2O [cytosol] + Sucrose [extracellular space] => ADP [cytosol] + H+ [cytosol] + Phosphate [cytosol] + Sucrose [cytosol]

Phosphate and sulfur
1. Sulfite reductase  NADPH2 (SULR_1), EC 1.8.1.2
   4 H+ + 3 NADPH + Sulfite => 3 H2O + Hydrogen sulfide + 3 NADP+  (cytosol)
   Genes: WP_052605565.1

Lipopolysaccharide biosynthesis
1. DTDP-4-dehydrorhamnose reductase (TDPDRRr), EC 1.1.1.133
   DTDP-L-rhamnose + NADP+ <=> DTDP-4-dehydro-6-deoxy-L-mannose + H+ + NADPH  (cytosol)
   Genes: WP_052604507.1

Cofactor and Prosthetic Group Metabolism
1. Hydrogen peroxide reductase (thioredoxin) (THIORDXi), EC 1.11.1.16
   Hydrogen peroxide + Reduced thioredoxin => 2 H2O + Oxidized thioredoxin  (cytosol)
   Genes: (WP_052605345.1 and WP_052606098.1) or (WP_052605345.1 and WP_052606526.1) or (WP_052605345.1 and WP_052606735.1)

Tryptophan metabolism
1. Tryptophan transaminase (TRPTA), EC 2.6.1.27
   2-Oxoglutarate + L-Tryptophan <=> L-Glutamate + Indolepyruvate  (cytosol)
   Genes: WP_052606807.1

Aminosugar metabolism
1. UDP-N-acetyl-D-glucosamine 2-epimerase (Hydrolysis) (UAG2EMA), EC 5.1.3.7
   H2O + UDP-N-acetyl-D-glucosamine => N-Acetyl-D-mannosamine + H+ + UDP  (cytosol)
   Genes: WP_052606298.1

UREA CYCLE
1. Urease (UREA), EC 3.5.1.5
   2 H+ + H2O + Urea => CO2 + 2 Ammonium  (cytosol)
   Genes: WP_052605891.1 and WP_052605892.1 and WP_052605893.1